One subsystem of Gut microbiome atlas model msp_1997, a genome-scale metabolic model of unclassified Ruminococcaceae (metagenomic species pangenome msp_1997): 150 reactions.
The model file names no subsystems; reactions are grouped by the subsystem or pathway that their identifiers have in BiGG, VMH, KEGG or MetaCyc, so a group may be only a fragment of its pathway.

1. t_Cl
   Cl- [boundary] <-> Cl- [cytosol]

2. t_Sulfate
   Sulfate [boundary] <-> Sulfate [cytosol]

3. t_Cu2+
   Cu2+ [boundary] <-> Cu2+ [cytosol]

4. t_Mg
   Mg [boundary] <-> Mg [cytosol]

5. t_Ca2+
   Ca2+ [boundary] <-> Ca2+ [cytosol]

6. t_NH3
   NH3 [boundary] <-> NH3 [cytosol]

7. t_H2O
   H2O [boundary] <-> H2O [cytosol]

8. t_Biomass
   Biomass [boundary] <-> Biomass [cytosol]

9. t_Butyrate
   Butyrate [boundary] <-> Butyrate [cytosol]

10. t_D-Lactate
   D-Lactate [boundary] <-> D-Lactate [cytosol]

11. t_Ethanol
   Ethanol [boundary] <-> Ethanol [cytosol]

12. t_Formate
   Formate [boundary] <-> Formate [cytosol]

13. t_H2
   H2 [boundary] <-> H2 [cytosol]

14. t_L-Lactate
   L-Lactate [boundary] <-> L-Lactate [cytosol]

15. t_Phosphate
   Phosphate [boundary] <-> Phosphate [cytosol]

16. t_Propionate
   Propionate [boundary] <-> Propionate [cytosol]

17. t_O2
   O2 [boundary] <-> O2 [cytosol]

18. t_D-Glucose
   D-Glucose [boundary] <-> D-Glucose [cytosol]

19. t_CO2
   CO2 [boundary] <-> CO2 [cytosol]

20. t_Acetate
   Acetate [boundary] <-> Acetate [cytosol]

21. t_Succinate
   Succinate [boundary] <-> Succinate [cytosol]

22. t_H2S
   H2S [boundary] <-> H2S [cytosol]

23. t_Fe2
   Fe2+ [boundary] <-> Fe2+ [cytosol]

24. t_fe3
   fe3 [boundary] <-> fe3 [cytosol]

25. t_Acetaldehyde
   Acetaldehyde [boundary] <-> Acetaldehyde [cytosol]

26. t_Adenosine
   Adenosine [boundary] <-> Adenosine [cytosol]

27. t_AMP
   AMP [boundary] <-> AMP [cytosol]

28. t_Amylotriose
   Amylotriose [boundary] <-> Amylotriose [cytosol]

29. t_BIOT
   BIOT [boundary] <-> BIOT [cytosol]

30. t_Choline
   Choline [boundary] <-> Choline [cytosol]

31. t_Cytidine
   Cytidine [boundary] <-> Cytidine [cytosol]

32. t_Cytosine
   Cytosine [boundary] <-> Cytosine [cytosol]

33. t_DAlanine
   D-Alanine [boundary] <-> D-Alanine [cytosol]

34. t_Deoxyadenosine
   Deoxyadenosine [boundary] <-> Deoxyadenosine [cytosol]

35. t_Deoxyguanosine
   Deoxyguanosine [boundary] <-> Deoxyguanosine [cytosol]

36. t_Deoxyinosine
   Deoxyinosine [boundary] <-> Deoxyinosine [cytosol]

37. t_Deoxyuridine
   Deoxyuridine [boundary] <-> Deoxyuridine [cytosol]

38. t_DRibose
   D-Ribose [boundary] <-> D-Ribose [cytosol]

39. t_GLUM
   GLUM [boundary] <-> GLUM [cytosol]

40. t_Glycerol
   Glycerol [boundary] <-> Glycerol [cytosol]

41. t_GSH
   GSH [boundary] <-> GSH [cytosol]

42. t_Guanine
   Guanine [boundary] <-> Guanine [cytosol]

43. t_H2S2O3
   H2S2O3 [boundary] <-> H2S2O3 [cytosol]

44. t_Heme
   Heme [boundary] <-> Heme [cytosol]

45. t_Homocysteine
   Homocysteine [boundary] <-> Homocysteine [cytosol]

46. t_HYXN
   HYXN [boundary] <-> HYXN [cytosol]

47. t_Inosine
   Inosine [boundary] <-> Inosine [cytosol]

48. t_LACT
   LACT [boundary] <-> LACT [cytosol]

49. t_LAlanine
   L-Alanine [boundary] <-> L-Alanine [cytosol]

50. t_LArabinose
   L-Arabinose [boundary] <-> L-Arabinose [cytosol]

51. t_LArginine
   L-Arginine [boundary] <-> L-Arginine [cytosol]

52. t_LAsparagine
   L-Asparagine [boundary] <-> L-Asparagine [cytosol]

53. t_LAspartate
   L-Aspartate [boundary] <-> L-Aspartate [cytosol]

54. t_LCysteine
   L-Cysteine [boundary] <-> L-Cysteine [cytosol]

55. t_LGlutamate
   L-Glutamate [boundary] <-> L-Glutamate [cytosol]

56. t_LGlutamine
   L-Glutamine [boundary] <-> L-Glutamine [cytosol]

57. t_LHistidine
   L-Histidine [boundary] <-> L-Histidine [cytosol]

58. t_LInositol
   L-Inositol [boundary] <-> L-Inositol [cytosol]

59. t_LIsoleucine
   L-Isoleucine [boundary] <-> L-Isoleucine [cytosol]

60. t_LLeucine
   L-Leucine [boundary] <-> L-Leucine [cytosol]

61. t_LLysine
   L-Lysine [boundary] <-> L-Lysine [cytosol]

62. t_LMethionine
   L-Methionine [boundary] <-> L-Methionine [cytosol]

63. t_LPhenylalanine
   L-Phenylalanine [boundary] <-> L-Phenylalanine [cytosol]

64. t_LThreonine
   L-Threonine [boundary] <-> L-Threonine [cytosol]

65. t_LTryptophan
   L-Tryptophan [boundary] <-> L-Tryptophan [cytosol]

66. t_LTyrosine
   L-Tyrosine [boundary] <-> L-Tyrosine [cytosol]

67. t_LValine
   L-Valine [boundary] <-> L-Valine [cytosol]

68. t_Maltose
   Maltose [boundary] <-> Maltose [cytosol]

69. t_Niacin
   Niacin [boundary] <-> Niacin [cytosol]

70. t_Ornithine
   Ornithine [boundary] <-> Ornithine [cytosol]

71. t_PPi
   PPi [boundary] <-> PPi [cytosol]

72. t_Pyridoxol
   Pyridoxol [boundary] <-> Pyridoxol [cytosol]

73. t_XAN
   XAN [boundary] <-> XAN [cytosol]

74. t_1,3Propanediol
   1,3-Propanediol [boundary] <-> 1,3-Propanediol [cytosol]

75. t_5Deoxyadenosine
   5'-Deoxyadenosine [boundary] <-> 5'-Deoxyadenosine [cytosol]

76. t_Acetoacetate
   Acetoacetate [boundary] <-> Acetoacetate [cytosol]

77. t_Calomide
   Calomide [boundary] <-> Calomide [cytosol]

78. t_Cbl
   Cbl [boundary] <-> Cbl [cytosol]

79. t_Citrate
   Citrate [boundary] <-> Citrate [cytosol]

80. t_CysGly
   Cys-Gly [boundary] <-> Cys-Gly [cytosol]

81. t_Dulcose
   Dulcose [boundary] <-> Dulcose [cytosol]

82. t_Glycine
   Glycine [boundary] <-> Glycine [cytosol]

83. t_Glycolaldehyde
   Glycolaldehyde [boundary] <-> Glycolaldehyde [cytosol]

84. t_LProline
   L-Proline [boundary] <-> L-Proline [cytosol]

85. t_Maltohexaose
   Maltohexaose [boundary] <-> Maltohexaose [cytosol]

86. t_Methanol
   Methanol [boundary] <-> Methanol [cytosol]

87. t_NAcetylDglucosamine
   N-Acetyl-D-glucosamine [boundary] <-> N-Acetyl-D-glucosamine [cytosol]

88. t_PM
   PM [boundary] <-> PM [cytosol]

89. t_Putrescine
   Putrescine [boundary] <-> Putrescine [cytosol]

90. t_Pyridoxal
   Pyridoxal [boundary] <-> Pyridoxal [cytosol]

91. t_Riboflavin
   Riboflavin [boundary] <-> Riboflavin [cytosol]

92. t_Sorbitol
   Sorbitol [boundary] <-> Sorbitol [cytosol]

93. t_Spermidine
   Spermidine [boundary] <-> Spermidine [cytosol]

94. t_Sucrose
   Sucrose [boundary] <-> Sucrose [cytosol]

95. t_Thiamin
   Thiamin [boundary] <-> Thiamin [cytosol]

96. t_Thyminose
   Thyminose [boundary] <-> Thyminose [cytosol]

97. t_Uracil
   Uracil [boundary] <-> Uracil [cytosol]

98. t_Uridine
   Uridine [boundary] <-> Uridine [cytosol]

99. t_Mn2+
   Mn2+ [boundary] <-> Mn2+ [cytosol]

100. t_Fumarate
   Fumarate [boundary] <-> Fumarate [cytosol]

101. t_Adenine
   Adenine [boundary] <-> Adenine [cytosol]

102. t_Nicotinamide
   Nicotinamide [boundary] <-> Nicotinamide [cytosol]

103. t_4-Hydroxybenzoate
   4-Hydroxybenzoate [boundary] <-> 4-Hydroxybenzoate [cytosol]

104. t_Co2+
   Co2+ [boundary] <-> Co2+ [cytosol]

105. t_D-Glutamate
   D-Glutamate [boundary] <-> D-Glutamate [cytosol]

106. t_Chorismate
   Chorismate [boundary] <-> Chorismate [cytosol]

107. t_Folate
   Folate [boundary] <-> Folate [cytosol]

108. t_N-Acetyl-D-mannosamine
   N-Acetyl-D-mannosamine [boundary] <-> N-Acetyl-D-mannosamine [cytosol]

109. t_Siroheme
   Siroheme [boundary] <-> Siroheme [cytosol]

110. t_Menaquinone 7
   Menaquinone 7 [boundary] <-> Menaquinone 7 [cytosol]

111. NADH dehydrogenase (menaquinone-7 & 4 protons), EC 1.6.5.3
   NADH [cytosol] + 5 H+ [cytosol] + Menaquinone 7 [cytosol] -> NAD [cytosol] + mql7 [cytosol] + 4 H+ [extracellularC]

112. NADH dehydrogenase (Menaquinone 7 & 2 protons)
   NADH [cytosol] + 3 H+ [cytosol] + Menaquinone 7 [cytosol] -> NAD [cytosol] + mql7 [cytosol] + 2 H+ [extracellularC]

113. t_2-Demethylmenaquinone 8
   2-Demethylmenaquinone 8 [boundary] <-> 2-Demethylmenaquinone 8 [cytosol]

114. NADH dehydrogenase (demethylmenaquinone-8 & 3 protons) (periplasm), EC 1.6.5.3
   NADH [cytosol] + 2-Demethylmenaquinone 8 [cytosol] + H+ [extracellularC] -> NAD [cytosol] + 2-Demethylmenaquinol 8 [cytosol]

115. NADH dehydrogenase (demethylmenaquinone-8 & 2.8 protons), EC 1.6.5.3
   NADH [cytosol] + 3.8 H+ [cytosol] + 2-Demethylmenaquinone 8 [cytosol] -> NAD [cytosol] + 2-Demethylmenaquinol 8 [cytosol] + 2.8 H+ [extracellularC]

116. t_Menaquinone 8
   Menaquinone 8 [boundary] <-> Menaquinone 8 [cytosol]

117. NADH dehydrogenase (menaquinone-8 & 3 protons) (periplasm), EC 1.6.5.3
   NADH [cytosol] + 4 H+ [cytosol] + Menaquinone 8 [cytosol] -> NAD [cytosol] + Menaquinol 8 [cytosol] + 3 H+ [extracellularC]

118. NADH dehydrogenase (menaquinone-8 & 2 protons), EC 1.6.5.3
   NADH [cytosol] + 3 H+ [cytosol] + Menaquinone 8 [cytosol] -> NAD [cytosol] + Menaquinol 8 [cytosol] + 2 H+ [extracellularC]

119. t_Ubiquinone-8
   Ubiquinone-8 [boundary] <-> Ubiquinone-8 [cytosol]

120. t_2-Oxobutyrate
   2-Oxobutyrate [boundary] <-> 2-Oxobutyrate [cytosol]

121. t_ABEE
   ABEE [boundary] <-> ABEE [cytosol]

122. t_Neu5Ac
   Neu5Ac [boundary] <-> Neu5Ac [cytosol]

123. t_Glycerol-3-phosphate
   Glycerol-3-phosphate [boundary] <-> Glycerol-3-phosphate [cytosol]

124. t_H+
   H+ [boundary] <-> H+ [cytosol]

125. t_indol
   indol [boundary] <-> indol [cytosol]

126. t_Nicotinamide ribonucleotide
   Nicotinamide ribonucleotide [boundary] <-> Nicotinamide ribonucleotide [cytosol]

127. t_PAN
   PAN [boundary] <-> PAN [cytosol]

128. t_Pyridoxal phosphate
   Pyridoxal phosphate [boundary] <-> Pyridoxal phosphate [cytosol]

129. t_Zn2+
   Zn2+ [boundary] <-> Zn2+ [cytosol]

130. t_1,2-Diacyl-sn-glycerol dioctadecanoyl
   1,2-Diacyl-sn-glycerol dioctadecanoyl [boundary] <-> 1,2-Diacyl-sn-glycerol dioctadecanoyl [cytosol]

131. t_meso-2,6-Diaminopimelate
   meso-2,6-Diaminopimelate [boundary] <-> meso-2,6-Diaminopimelate [cytosol]

132. t_L-Serine
   L-Serine [boundary] <-> L-Serine [cytosol]

133. t_D-Fructose
   D-Fructose [boundary] <-> D-Fructose [cytosol]

134. t_D-Mannose
   D-Mannose [boundary] <-> D-Mannose [cytosol]

135. t_beta D-Galactose
   beta D-Galactose [boundary] <-> beta D-Galactose [cytosol]

136. t_L-Fucose
   L-Fucose [boundary] <-> L-Fucose [cytosol]

137. t_Arabinan
   Arabinan [boundary] <-> Arabinan [cytosol]

138. t_Starch
   Starch [boundary] <-> Starch [cytosol]

139. t_octanoate
   octanoate [boundary] <-> octanoate [cytosol]

140. t_Melibiose
   Melibiose [boundary] <-> Melibiose [cytosol]

141. t_Amylose
   Amylose [boundary] <-> Amylose [cytosol]

142. t_Raffinose_Melitose
   Melitose [boundary] <-> Melitose [cytosol]

143. t_Isovaleric_acid
   Isovaleric acid [boundary] <-> Isovaleric acid [cytosol]

144. t_H2O2
   H2O2 [boundary] <-> H2O2 [cytosol]

145. NADH dehydrogenase (ubiquinone-8 & 3 protons) (periplasm), EC 1.6.5.3
   NADH [cytosol] + 4 H+ [cytosol] + Ubiquinone-8 [cytosol] -> NAD [cytosol] + Ubiquinol-8 [cytosol] + 3 H+ [extracellularC]

146. NADH:ubiquinone oxidoreductase, EC 1.6.5.3, 1.6.99.3
   QH2 [cytosol] -> Q [cytosol] + 2 H+ [extracellularC]

147. NADH dehydrogenase (ubiquinone-8 & 4 protons), EC 1.6.5.3
   NADH [cytosol] + 5 H+ [cytosol] + Ubiquinone-8 [cytosol] -> NAD [cytosol] + Ubiquinol-8 [cytosol] + 4 H+ [extracellularC]

148. NADH dehydrogenase (methylmenaquinone-7 & 4 protons), EC 1.6.5.3
   NADH [cytosol] + 5 H+ [cytosol] + methylmenaquinone 7 [cytosol] -> NAD [cytosol] + methymenaquinol 7 [cytosol] + 4 H+ [extracellularC]

149. NADH dehydrogenase (ubiquinone-8 & 3.5 protons), EC 1.6.5.3
   NADH [cytosol] + 4.5 H+ [cytosol] + Ubiquinone-8 [cytosol] -> NAD [cytosol] + Ubiquinol-8 [cytosol] + 3.5 H+ [extracellularC]

150. t_Sulfite
   Sulfite [boundary] <-> Sulfite [cytosol]

Subsystem: Transport